RNF167
Organism: Homo sapiens

Predicted complexes listed under this subunit:
KLRC3, RNF167 [hu.MAP3]
IL17RC, RNF167 [hu.MAP3]
IL17RC, DISP1, RNF167 [hu.MAP3]
RNF13, AREG, HPSE2, RNF167 [hu.MAP3]
RNF13, KLRC3, HPSE2, RNF167 [hu.MAP3]
CD1A, SYPL2, TMEM120A, RNF167 [hu.MAP3]
RNF13, CD1A, AREG, HPSE2, RNF167 [hu.MAP3]
SLC18B1, TMPRSS11B, RNF167, ADGRE2 [hu.MAP3]